L-histidine degradation into L-glutamate in Streptosporangium becharense

Class: Amino-acid degradation. Proteins placed by automatic annotation (unreviewed entries).

Sub-pathway: N-formimidoyl-L-glutamate from L-histidine
Step 1 of 3: histidine ammonia-lyase (EC 4.3.1.3). Genes: F4562_001161 (A0A7W9MF76)
  L-histidine = trans-urocanate + NH4(+) [RHEA:21232]
Step 2 of 3: urocanate hydratase (EC 4.2.1.49). Genes: hutU (F4562_002088, A0A7W9MG01)
  4-imidazolone-5-propanoate = trans-urocanate + H2O [RHEA:13101]
Step 3 of 3: imidazolonepropionase (EC 3.5.2.7). Genes: hutI (F4562_002083, A0A7W9IEU7)
  4-imidazolone-5-propanoate + H2O = N-formimidoyl-L-glutamate [RHEA:23660]
